Pathway: Collecting duct acid secretion - Orcinus orca (killer whale)
KEGG pathway oor04966
Organism: Orcinus orca (killer whale) (Eukaryotes > Animals > Mammals > Artiodactyla)
Projected from a reference pathway through KEGG orthologs, so not all of it need apply to this organism.
Class: Organismal Systems > Excretory system

Genes
ATP4A (101276734): potassium-transporting ATPase alpha chain 1 isoform X2 [K01542; EC 7.2.2.19]
ATP4B (101275692): potassium-transporting ATPase subunit beta [K01543; EC 7.2.2.19]
ATP6V1A (101271026): V-type proton ATPase catalytic subunit A [K02145; EC 7.1.2.2]
ATP6V0D2 (101288490): V-type proton ATPase subunit d 2 isoform X1 [K02146]
ATP6V0D1 (101289188): V-type proton ATPase subunit d 1 isoform X1 [K02146]
ATP6V1B1 (101282169): V-type proton ATPase subunit B, kidney isoform [K02147]
ATP6V1B2 (101285856): V-type proton ATPase subunit B, brain isoform [K02147]
ATP6V1C1 (101271528): V-type proton ATPase subunit C 1 [K02148]
ATP6V1C2 (101290394): V-type proton ATPase subunit C 2 isoform X1 [K02148]
ATP6V1D (101281033): V-type proton ATPase subunit D isoform X1 [K02149]
ATP6V1E1 (101275163): V-type proton ATPase subunit E 1 [K02150]
ATP6V1E2 (101275901): V-type proton ATPase subunit E 2 [K02150]
ATP6V1F (101277349): V-type proton ATPase subunit F [K02151]
ATP6V1G2 (101270771): V-type proton ATPase subunit G 2 isoform X1 [K02152]
ATP6V1G3 (101278879): V-type proton ATPase subunit G 3 [K02152]
ATP6V1G1 (101285773): V-type proton ATPase subunit G 1 [K02152]
ATP6V0E1 (101278814): V-type proton ATPase subunit e 1 [K02153]
ATP6V0E2 (101283553): V-type proton ATPase subunit e 2 [K02153]
117196683: V-type H+-transporting ATPase subunit e [K02153]
117198865: V-type H+-transporting ATPase subunit e [K02153]
117201271: V-type H+-transporting ATPase subunit e [K02153]
117203712: V-type H+-transporting ATPase subunit e [K02153]
TCIRG1 (101271452): V-type proton ATPase 116 kDa subunit a 3 isoform X2 [K02154]
ATP6V0A1 (101282363): V-type proton ATPase 116 kDa subunit a 1 isoform X2 [K02154]
ATP6V0A4 (101282573): V-type proton ATPase 116 kDa subunit a 4 [K02154]
ATP6V0A2 (101289177): V-type proton ATPase 116 kDa subunit a 2 isoform X2 [K02154]
ATP6V0C (101271760): V-type proton ATPase 16 kDa proteolipid subunit c isoform X1 [K02155]
SLC4A1 (101278390): band 3 anion transport protein isoform X2 [K06573]
SLC12A7 (101290304): solute carrier family 12 (potassium/chloride transporter), member 7 [K13627]
CA2 (101289174): carbonic anhydrase 2 [K18245; EC 4.2.1.1]
